One subsystem of EMBL GEMs Pseudaminobacter manganicus JH 7, a genome-scale metabolic model of Pseudaminobacter manganicus JH 7: 79 reactions and 4 genes.
The model file names no subsystems; reactions are grouped by the subsystem or pathway that their identifiers have in BiGG, VMH, KEGG or MetaCyc, so a group may be only a fragment of its pathway.

reaction | equation | compartment | EC | gene rule | PMID
3 hydroxyphenylacetic acid transport via diffusion extracellular to periplasm | 3 Hydroxyphenylacetic acid [extracellular space] <-> 3 Hydroxyphenylacetic acid [periplasm] | several | - | WP_080918107.1 | -
LalaDgluMdap (tripeptide) transport via diffusion (extracellular to periplasm) | L-alanine-D-glutamate-meso-2,6-diaminoheptanedioate [extracellular space] <-> L-alanine-D-glutamate-meso-2,6-diaminoheptanedioate [periplasm] | several | - | - | -
LalaDgluMdapDala (pentapeptide) transport via diffusion (extracellular to periplasm) | L-alanine-D-glutamate-meso-2,6-diaminoheptanedioate-D-alanine [extracellular space] <-> L-alanine-D-glutamate-meso-2,6-diaminoheptanedioate-D-alanine [periplasm] | several | - | - | -
Acetate transport via diffusion (extracellular to periplasm) | Acetate [extracellular space] <-> Acetate [periplasm] | several | - | WP_080918359.1 or WP_080918582.1 | -
Adenine transport via diffusion (extracellular to periplasm) | Adenine [extracellular space] <-> Adenine [periplasm] | several | - | - | -
Agmatine transport via diffusion (extracellular to periplasm) | Agmatine [extracellular space] <-> Agmatine [periplasm] | several | - | - | -
L-alanine transport via diffusion (extracellular to periplasm) | L-Alanine [extracellular space] <-> L-Alanine [periplasm] | several | - | - | -
Allantoin transport via diffusion (extracellular to periplasm) | Allantoin [extracellular space] <-> Allantoin [periplasm] | several | - | - | -
GlcNAc-anhMurNAc transport via diffusion (extracellular to periplasm) | N-Acetyl-D-glucosamine(anhydrous)N-Acetylmuramic acid [extracellular space] <-> N-Acetyl-D-glucosamine(anhydrous)N-Acetylmuramic acid [periplasm] | several | - | - | -
L-arginine transport via diffusion (extracellular to periplasm) | L-Arginine [extracellular space] <-> L-Arginine [periplasm] | several | - | - | -
Arsenite transport via diffusion (extracellular to periplasm) | Arsenite [extracellular space] <-> Arsenite [periplasm] | several | - | - | -
L-aspartate transport via diffusion (extracellular to periplasm) | L-Aspartate [extracellular space] <-> L-Aspartate [periplasm] | several | - | - | -
Butyrate transport via diffusion (extracellular to periplasm) | Butyrate (n-C4:0) [extracellular space] <-> Butyrate (n-C4:0) [periplasm] | several | - | WP_080918359.1 or WP_080918582.1 | -
Calcium (Ca+2) transport via diffusion (extracellular to periplasm) | Calcium [extracellular space] <-> Calcium [periplasm] | several | 3.6.3.8 | WP_080918359.1 or WP_080918582.1 | -
Cadmium (Cd+2) transport via diffusion (extracellular to periplasm) | Cadmium [extracellular space] <-> Cadmium [periplasm] | several | - | WP_080918359.1 or WP_080918582.1 | -
Chloride (Cl-1) transport via diffusion (extracellular to periplasm) | Chloride [extracellular space] <-> Chloride [periplasm] | several | - | WP_080918359.1 or WP_080918582.1 | -
CO2 transport via diffusion (extracellular to periplasm) | CO2 [extracellular space] <-> CO2 [periplasm] | several | - | WP_080918359.1 or WP_080918582.1 | -
Cobalt (Co+2) transport via diffusion (extracellular to periplasm) | Co2+ [extracellular space] <-> Co2+ [periplasm] | several | - | WP_080918359.1 or WP_080918582.1 | -
Copper (Cu+2) transport via diffusion (extracellular to periplasm) | Cu2+ [extracellular space] <-> Cu2+ [periplasm] | several | - | WP_080918359.1 or WP_080918582.1 | -
Copper (Cu+1) transport via diffusion (extracellular to periplasm) | Cu+ [extracellular space] <-> Cu+ [periplasm] | several | - | WP_080918359.1 or WP_080918582.1 | -
L-cysteine transport via diffusion (extracellular to periplasm) | L-Cysteine [extracellular space] <-> L-Cysteine [periplasm] | several | - | - | -
D-arabinose transport via diffusion (extracellular to periplasm) | D Arabinose [extracellular space] <-> D Arabinose [periplasm] | several | - | WP_080918107.1 | -
Decanoate transport via diffusion (extracellular to periplasm) | Decanoate (n-C10:0) [extracellular space] <-> Decanoate (n-C10:0) [periplasm] | several | - | - | -
Ethanesulfonate transport via diffusion (extracellular to periplasm) | Ethanesulfonate [extracellular space] <-> Ethanesulfonate [periplasm] | several | - | WP_080918359.1 or WP_080918582.1 | -
Ethanol transport via diffusion (extracellular to periplasm) | Ethanol [extracellular space] <-> Ethanol [periplasm] | several | - | WP_080918359.1 or WP_080918582.1 | -
Iron (II) transport via diffusion (extracellular to periplasm) | Fe2+ [extracellular space] <-> Fe2+ [periplasm] | several | - | WP_080918359.1 or WP_080918582.1 | -
Iron (III) transport via diffusion (extracellular to periplasm) | Fe3+ [extracellular space] <-> Fe3+ [periplasm] | several | - | WP_080918359.1 or WP_080918582.1 | -
Formate transport via diffusion (extracellular to periplasm) | Formate [extracellular space] <-> Formate [periplasm] | several | - | WP_080918359.1 or WP_080918582.1 | -
Glycero-3-phosphocholine transport via diffusion (extracellular to periplasm) | Sn-Glycero-3-phosphocholine [extracellular space] <-> Sn-Glycero-3-phosphocholine [periplasm] | several | - | - | -
Glycero-3-phosphoethanolamine transport via diffusion (extracellular to periplasm) | Sn-Glycero-3-phosphoethanolamine [extracellular space] <-> Sn-Glycero-3-phosphoethanolamine [periplasm] | several | - | - | -
Glycerophoglycerol transport via diffusion (extracellular to periplasm) | Glycerophosphoglycerol [extracellular space] <-> Glycerophosphoglycerol [periplasm] | several | - | - | -
Glycero-3-phospho-1-inositol transport via diffusion (extracellular to periplasm) | Sn-Glycero-3-phospho-1-inositol [extracellular space] <-> Sn-Glycero-3-phospho-1-inositol [periplasm] | several | - | - | -
Glycerophosphserine transport via diffusion (extracellular to periplasm) | Glycerophosphoserine [extracellular space] <-> Glycerophosphoserine [periplasm] | several | - | - | -
Beta D-galactose transport via diffusion (extracellular to periplasm) | Beta D-Galactose [extracellular space] <-> Beta D-Galactose [periplasm] | several | - | - | -
L-galactonate transport via diffusion (extracellular to periplasm) | L-Galactonate [extracellular space] <-> L-Galactonate [periplasm] | several | - | - | -
D-galactose transport via diffusion (extracellular to periplasm) | D-Galactose [extracellular space] <-> D-Galactose [periplasm] | several | - | - | -
D-galacturonate transport via diffusion (extracellular to periplasm) | D-Galacturonate [extracellular space] <-> D-Galacturonate [periplasm] | several | - | WP_080918359.1 or WP_080918582.1 | -
Glucose transport via diffusion (extracellular to periplasm) | D-Glucose [extracellular space] <-> D-Glucose [periplasm] | several | - | - | -
D-glucuronat transport via diffusion (extracellular to periplasm) | D-Glucuronate [extracellular space] <-> D-Glucuronate [periplasm] | several | - | WP_080918359.1 or WP_080918582.1 | -
Glycine betaine transport via diffusion (extracellular to periplasm) | Glycine betaine [extracellular space] <-> Glycine betaine [periplasm] | several | - | - | -
Glycerol-2-phosphate transport via diffusion (extracellular to periplasm) | Glycerol 2-phosphate [extracellular space] <-> Glycerol 2-phosphate [periplasm] | several | - | - | -
Glycerol transport via diffusion (extracellular to periplasm) | Glycerol [extracellular space] <-> Glycerol [periplasm] | several | - | WP_080918359.1 or WP_080918582.1 | -
Glycine transport via diffusion (extracellular to periplasm) | Glycine [extracellular space] <-> Glycine [periplasm] | several | - | - | -
Glutathione transport via diffusion (extracellular to periplasm) | Reduced glutathione [extracellular space] <-> Reduced glutathione [periplasm] | several | - | - | -
H2O transport via diffusion (extracellular to periplasm) | H2O [extracellular space] <-> H2O [periplasm] | several | - | WP_080918359.1 or WP_080918582.1 or WP_080920063.1 (can also be spontaneous) | -
Hydrogen transport via diffusion (extracellular to periplasm) | H2 [extracellular space] <-> H2 [periplasm] | several | - | WP_080918359.1 or WP_080918582.1 | -
Mercury (Hg+2) transport via diffusion (extracellular to periplasm) | Hg2+ [extracellular space] <-> Hg2+ [periplasm] | several | - | - | -
L-histidine transport via diffusion (extracellular to periplasm) | L-Histidine [extracellular space] <-> L-Histidine [periplasm] | several | - | - | -
Proton transport via diffusion (extracellular to periplasm) | H+ [extracellular space] <-> H+ [periplasm] | several | - | WP_080918359.1 or WP_080918582.1 | -
Hypoxanthine transport via diffusion (extracellular to periplasm) | Hypoxanthine [extracellular space] <-> Hypoxanthine [periplasm] | several | - | WP_080918359.1 or WP_080918582.1 | -
L-isoleucine transport via diffusion (extracellular to periplasm) | L-Isoleucine [extracellular space] <-> L-Isoleucine [periplasm] | several | - | WP_080918359.1 or WP_080918582.1 | -
Potassium transport via diffusion (extracellular to periplasm) | Potassium [extracellular space] <-> Potassium [periplasm] | several | - | WP_080918359.1 or WP_080918582.1 | -
L-leucine transport via diffusion (extracellular to periplasm) | L-Leucine [extracellular space] <-> L-Leucine [periplasm] | several | - | WP_080918359.1 or WP_080918582.1 | -
L-lysine transport via diffusion (extracellular to periplasm) | L-Lysine [extracellular space] <-> L-Lysine [periplasm] | several | - | WP_080918359.1 or WP_080918582.1 | -
Methanol transport via diffusion (extracellular to periplasm) | Methanol [extracellular space] <-> Methanol [periplasm] | several | - | WP_080918359.1 or WP_080918582.1 | -
L-methionine transport via diffusion (extracellular to periplasm) | L-Methionine [extracellular space] <-> L-Methionine [periplasm] | several | - | - | -
Magnesium (Mg+2) transport via diffusion (extracellular to periplasm) | Magnesium [extracellular space] <-> Magnesium [periplasm] | several | - | WP_080918359.1 or WP_080918582.1 | -
Manganese (Mn+2) transport via diffusion (extracellular to periplasm) | Mn2+ [extracellular space] <-> Mn2+ [periplasm] | several | - | WP_080918359.1 or WP_080918582.1 | -
Molybdate transport via diffusion (extracellular to periplasm) | Molybdate [extracellular space] <-> Molybdate [periplasm] | several | - | WP_080918359.1 or WP_080918582.1 | -
Methanesulfonate transport via diffusion (extracellular to periplasm) | Methanesulfonate [extracellular space] <-> Methanesulfonate [periplasm] | several | - | WP_080918359.1 or WP_080918582.1 | -
Sodium transport via diffusion (extracellular to periplasm) | Sodium [extracellular space] <-> Sodium [periplasm] | several | - | WP_080918359.1 or WP_080918582.1 | -
Ammonia transport via diffusion (extracellular to periplasm) | Ammonium [extracellular space] <-> Ammonium [periplasm] | several | - | WP_080918359.1 or WP_080918582.1 (can also be spontaneous) | -
Nickel transport via diffusion (extracellular to periplasm) | Nickel [extracellular space] <-> Nickel [periplasm] | several | - | WP_080918359.1 or WP_080918582.1 | -
Nitrite transport via diffusion (extracellular to periplasm) | Nitrite [extracellular space] <-> Nitrite [periplasm] | several | - | WP_080918359.1 or WP_080918582.1 | -
Nitrate transport via diffusion (extracellular to periplasm) | Nitrate [extracellular space] <-> Nitrate [periplasm] | several | - | WP_080918359.1 or WP_080918582.1 | -
Octanoate transport via diffusion (extracellular to periplasm) | Octanoate (n-C8:0) [extracellular space] <-> Octanoate (n-C8:0) [periplasm] | several | - | - | -
Ornithine transport via diffusion (extracellular to periplasm) | Ornithine [extracellular space] <-> Ornithine [periplasm] | several | - | - | -
Phosphate transport via diffusion (extracellular to periplasm) | Phosphate [extracellular space] <-> Phosphate [periplasm] | several | - | WP_080918359.1 or WP_080918582.1 | -
Propionate transport via diffusion | Propionate (n-C3:0) [extracellular space] <-> Propionate (n-C3:0) [periplasm] | several | - | WP_080918359.1 or WP_080918582.1 | -
L-Prolinylglycine transport via diffusion (extracellular to periplasm) | L-Prolinylglycine [extracellular space] <-> L-Prolinylglycine [periplasm] | several | - | - | -
Pyruvate transport via diffusion (extracellular to periplasm) | Pyruvate [extracellular space] <-> Pyruvate [periplasm] | several | - | WP_080918359.1 or WP_080918582.1 | -
Ribose transport via diffusion (extracellular to periplasm) | D-Ribose [extracellular space] <-> D-Ribose [periplasm] | several | - | - | -
Sulfite transport via diffusion (extracellular to periplasm) | Sulfite [extracellular space] <-> Sulfite [periplasm] | several | - | WP_080918359.1 or WP_080918582.1 | -
Sulfate transport via diffusion (extracellular to periplasm) | Sulfate [extracellular space] <-> Sulfate [periplasm] | several | - | WP_080918359.1 or WP_080918582.1 | -
Spermidine transport via diffusion (extracellular to periplasm) | Spermidine [extracellular space] <-> Spermidine [periplasm] | several | - | - | -
Taurine transport via diffusion (extracellular to periplasm) | Taurine [extracellular space] <-> Taurine [periplasm] | several | - | WP_080918359.1 or WP_080918582.1 | -
Thiosulfate transport via diffusion (extracellular to periplasm) | Thiosulfate [extracellular space] <-> Thiosulfate [periplasm] | several | - | WP_080918359.1 or WP_080918582.1 | -
L-valine transport via diffusion (extracellular to periplasm) | L-Valine [extracellular space] <-> L-Valine [periplasm] | several | - | WP_080918359.1 or WP_080918582.1 | -
Zinc (Zn+2) transport via diffusion (extracellular to periplasm) | Zinc [extracellular space] <-> Zinc [periplasm] | several | - | WP_080918359.1 or WP_080918582.1 | -

Genes: WP_080918107.1, WP_080918359.1, WP_080918582.1, WP_080920063.1

Subsystem: Transport, Outer Membrane Porin